Organism: Punica granatum
Source: MapMan bin assignment (PLAZA 5.0)

Genes assigned to this bin (2):
- PGR031G3129
- PGR083G1829

MapMan bin: Vesicle trafficking > exocytic trafficking > Exocyst complex > component SEC3
Identifier: 22.5.1.2
Parent bin: Vesicle trafficking > exocytic trafficking > Exocyst complex
